Isopentenyl diphosphate biosynthesis via DXP pathway in Oceanibaculum indicum P24

Class: Isoprenoid biosynthesis. Proteins placed by automatic annotation (unreviewed entries).

Sub-pathway: isopentenyl diphosphate from 1-deoxy-D-xylulose 5-phosphate
Step 1 of 6: 1-deoxy-D-xylulose-5-phosphate reductoisomerase (EC 1.1.1.267). Genes: dxr (P24_10535, K2JLJ5)
  2-C-methyl-D-erythritol 4-phosphate + NADP(+) = 1-deoxy-D-xylulose 5-phosphate + NADPH + H(+) [RHEA:13717]
Step 3 of 6: 4-(cytidine 5'-diphospho)-2-C-methyl-D-erythritol kinase (EC 2.7.1.148). Genes: ispE (P24_03176, K2K6R5)
  4-CDP-2-C-methyl-D-erythritol + ATP = 4-CDP-2-C-methyl-D-erythritol 2-phosphate + ADP + H(+) [RHEA:18437]
Step 4 of 6: 2-C-methyl-D-erythritol 2,4-cyclodiphosphate synthase (EC 4.6.1.12); 2-C-methyl-D-erythritol 4-phosphate cytidylyltransferase (EC 2.7.7.60). Genes: ispDF (P24_04834, K2KK23)
  4-CDP-2-C-methyl-D-erythritol 2-phosphate = 2-C-methyl-D-erythritol 2,4-cyclic diphosphate + CMP [RHEA:23864]
  2-C-methyl-D-erythritol 4-phosphate + CTP + H(+) = 4-CDP-2-C-methyl-D-erythritol + diphosphate [RHEA:13429]
Step 5 of 6: (E)-4-hydroxy-3-methylbut-2-enyl-diphosphate synthase (flavodoxin) (EC 1.17.7.3). Genes: ispG (P24_14384, K2JBM9)
  (2E)-4-hydroxy-3-methylbut-2-enyl diphosphate + oxidized [flavodoxin] + H2O + 2 H(+) = 2-C-methyl-D-erythritol 2,4-cyclic diphosphate + reduced [flavodoxin] [RHEA:43604]
Step 6 of 6: 4-hydroxy-3-methylbut-2-enyl diphosphate reductase (EC 1.17.7.4). Genes: ispH (P24_06956, K2JQV5)
  dimethylallyl diphosphate + 2 oxidized [2Fe-2S]-[ferredoxin] + H2O = (2E)-4-hydroxy-3-methylbut-2-enyl diphosphate + 2 reduced [2Fe-2S]-[ferredoxin] + 2 H(+) [RHEA:24825]
  isopentenyl diphosphate + 2 oxidized [2Fe-2S]-[ferredoxin] + H2O = (2E)-4-hydroxy-3-methylbut-2-enyl diphosphate + 2 reduced [2Fe-2S]-[ferredoxin] + 2 H(+) [RHEA:24488]
